Organism: Mus musculus
Source: Rat Genome Database Pathway Ontology annotations
Evidence codes: ISO sequence orthology

Genes annotated directly (8):
- Fas (Fas cell surface death receptor): ISO from PID; ISO PMID:18090083; ISO PMID:19107989; 1 more
- Casp8 (caspase 8): ISO from PID; ISO PMID:18090083; ISO PMID:19239902
- Casp7 (caspase 7): ISO PMID:19239902
- Casp3 (caspase 3): ISO from PID; ISO PMID:19239902
- Fadd (Fas associated via death domain): ISO from PID; ISO PMID:19239902
- Fasl (Fas ligand): ISO from PID; ISO PMID:18090083; ISO PMID:19239902
- Bid (BH3 interacting domain death agonist): ISO from PID; ISO PMID:18090083; ISO PMID:19239902
- Cflar (CASP8 and FADD-like apoptosis regulator): ISO from PID; ISO PMID:19107989; ISO PMID:19239902

Genes annotated directly: ISO from PID (30):
Ripk1, Btk, Chuk, Mapk9, Src, Pik3r2, Ikbkb, Mapk14, Pik3r1, Pik3cd, Pik3r3, Akt1, Smpd1, Pik3cb, Birc3, Pdpk1, Faim2, Map2k7, Rfc1, Syk, Ikbkg, Ezr, Cltc, Map3k1, Pik3ca,
Birc2, Mapk11, Map2k6, Mapk10, Mapk8

Pathway: FasL mediated signaling pathway
Fas ligand binding to its receptor triggers a conformational change that allows the receptor to assemble a signaling complex known as DISC, followed by recruitment of pro-caspase-8 and activation of caspase-3 and -7. It is believed that Fas-mediated signaling to elicit apoptosis follows two routes.
Identifier: PW:0000681
Parent terms: is a extrinsic apoptotic pathway; is a tumor necrosis factor superfamily mediated signaling pathway
